Pathway: beta-Lactam resistance - Vibrio lentus
KEGG pathway vle01501
Organism: Vibrio lentus (Prokaryotes > Bacteria > other Gammaproteobacteria > Vibrio)
Genes are placed on KEGG's reference pathway by orthology. The organism may not use every step.
Class: Human Diseases > Drug resistance: antimicrobial

[Interactions and regulation (reference wiring, genes placed by orthology)]
  ISX51_04325 [ompU] activates beta-Lactam antibiotics.
  beta-Lactam antibiotics inhibits ISX51_02625 [mrcA], mrdA, ISX51_09275 [ftsI] and the complex of vexH group (vexH, ISX51_01245 [acrB], ISX51_17190 [acrB], ISX51_17795 [acrB], ISX51_18270 [acrB]) + ISX51_01240 [acrA] group (ISX51_01240 [acrA], ISX51_11675 [acrA], ISX51_17185 [acrA], ISX51_17790 [acrA], ISX51_18265 [acrA]) + tolC group (tolC, ISX51_08340 [tolC], ISX51_19505 [tolC], ISX51_20425 [tolC], ISX51_20965 [oprM]).
  beta-Lactam antibiotics indirectly activates ISX51_10470 [ampG] and oppB group (oppB, oppC, oppF, ISX51_06335 [oppA], ISX51_16165 [oppA], ISX51_16530 [oppA], ISX51_06350 [oppD], ISX51_23640 [oppF]).
  oppB group indirectly activates nagZ.
  ISX51_10470 [ampG] indirectly activates nagZ.
  ISX51_01235 [acrR] represses expression of ISX51_01240 [acrA] group, vexH group and ISX51_20965 [oprM].
  bla inhibits beta-Lactam antibiotics.
  ISX51_08100 [bla2] inhibits beta-Lactam antibiotics.

[Genes]
  ISX51_04325: porin [K08720]
  ISX51_10470: MFS transporter [K08218]
  nagZ (ISX51_09710): beta-N-acetylhexosaminidase [K01207; EC 3.2.1.52]
  ISX51_06335: ABC transporter substrate-binding protein [K15580]
  ISX51_16165: ABC transporter substrate-binding protein [K15580]
  ISX51_16530: peptide ABC transporter substrate-binding protein [K15580]
  oppB (ISX51_06340): oligopeptide ABC transporter permease OppB [K15581]
  oppC (ISX51_06345): oligopeptide ABC transporter permease OppC [K15582]
  ISX51_06350: ABC transporter ATP-binding protein [K15583]
  ISX51_23640: ABC transporter ATP-binding protein [K10823]
  oppF (ISX51_06355): murein tripeptide/oligopeptide ABC transporter ATP binding protein OppF [K10823]
  bla (ISX51_19985): class [K17836; EC 3.5.2.6]
  ISX51_01235: TetR/AcrR family transcriptional regulator [K18136]
  ISX51_01240: efflux RND transporter periplasmic adaptor subunit [K03585]
  ISX51_11675: efflux RND transporter periplasmic adaptor subunit [K03585]
  ISX51_17185: efflux RND transporter periplasmic adaptor subunit [K03585]
  ISX51_17790: efflux RND transporter periplasmic adaptor subunit [K03585]
  ISX51_18265: efflux RND transporter periplasmic adaptor subunit [K03585]
  ISX51_01245: multidrug efflux RND transporter permease subunit [K18138]
  vexH (ISX51_11680): vibriobactin export RND transporter permease subunit VexH [K18138]
  ISX51_17190: efflux RND transporter permease subunit [K18138]
  ISX51_17795: efflux RND transporter permease subunit [K18138]
  ISX51_18270: efflux RND transporter permease subunit [K18138]
  ISX51_20965: TolC family protein [K18139]
  ISX51_08340: TolC family protein [K12340]
  tolC (ISX51_09145): outer membrane channel protein TolC [K12340]
  ISX51_19505: TolC family protein [K12340]
  ISX51_20425: TolC family protein [K12340]
  tolC (ISX51_21290): outer membrane channel protein TolC [K12340]
  ISX51_02625: PBP1A family penicillin-binding protein [K05366; EC 2.4.99.28, 3.4.16.4]
  mrdA (ISX51_10595): penicillin-binding protein 2 [K05515; EC 3.4.16.4]
  mrdA (ISX51_19050): penicillin-binding protein 2 [K05515; EC 3.4.16.4]
  ISX51_09275: peptidoglycan glycosyltransferase FtsI [K03587; EC 3.4.16.4]
  ISX51_08100: MBL fold metallo-hydrolase [K17837; EC 3.5.2.6]
